Sulfur metabolism - Tepiditoga spiralis
KEGG pathway ocy00920
Organism: Tepiditoga spiralis (Prokaryotes > Bacteria > Thermotogota > Tepiditoga)
Genes are placed on KEGG's reference pathway by orthology. The organism may not use every step.
Class: Metabolism > Energy metabolism

Sulfur is an essential element for life and the metabolism of organic sulfur compounds plays an important role in the global sulfur cycle. Sulfur occurs in various oxidation states ranging from +6 in sulfate to -2 in sulfide (H2S). Sulfate reduction can occur in both an energy consuming assimilatory pathway and an energy producing dissimilatory pathway. The assimilatory pathway, which is found in a wide range of organisms, produces reduced sulfur compounds for the biosynthesis of S-containing amino acids and does not lead to direct excretion of sulfide. In the dissimilatory pathway, which is restricted to obligatory anaerobic bacterial and archaeal lineages, sulfate (or sulfur) is the terminal electron acceptor of the respiratory chain producing large quantities of inorganic sulfide. Both pathways start from the activation of sulfate by reaction with ATP to form adenylyl sulfate (APS). In the assimilatory pathway APS is converted to 3'-phosphoadenylyl sulfate (PAPS) and then reduced to sulfite, and sulfite is further reduced to sulfide by the assimilatory sulfite reductase. In the dissimilatory pathway APS is directly reduced to sulfite, and sulfite is further reduced to sulfide by the dissimilatory sulfite reductase. The capacity for oxidation of sulfur is quite widespread among bacteria and archaea, comprising phototrophs and chemolithoautotrophs. The SOX (sulfur-oxidation) system is a well-known sulfur oxidation pathway and is found in both photosynthetic and non-photosynthetic sulfur-oxidizing bacteria. Green sulfur bacteria and purple sulfur bacteria carry out anoxygenic photosynthesis with reduced sulfur compounds such as sulfide and elemental sulfur, as well as thiosulfate (in some species with the SOX system), as the electron donor for photoautotrophic growth. In some chemolithoautotrophic sulfur oxidizers (such as Thiobacillus denitrificans), it has been suggested that dissimilatory sulfur reduction enzymes operate in the reverse direction, forming a sulfur oxidation pathway from sulfite to APS and then to sulfate.

[Cysteine biosynthesis, serine => cysteine (module M00021, complete in this genome)]
Step 1: L-Serine => O-Acetyl-L-serine. L-Serine + Acetyl-CoA <=> O-Acetyl-L-serine + CoA (R00586, EC 2.3.1.30). Catalysed by serine O-acetyltransferase: OSSY52_20350.
Step 2: O-Acetyl-L-serine + Hydrogen sulfide => L-Cysteine. O-Acetyl-L-serine + Hydrogen sulfide <=> L-Cysteine + Acetate (R00897, EC 2.5.1.47). Catalysed by cysteine synthase: OSSY52_01440, OSSY52_20340.

[Further reactions]
- 3'-Phosphoadenylyl sulfate => Adenylyl sulfate. 3'-Phosphoadenylyl sulfate + H2O <=> Adenylyl sulfate + Orthophosphate (R00508, EC 3.1.3.7). Catalysed by bifunctional oligoribonuclease and PAP phosphatase NrnA: OSSY52_22140.

[Compounds on the reference map, across all species]
Acetate; Succinate; 3'-Phosphoadenylyl sulfate; Adenosine 3',5'-bisphosphate; Sulfate; L-Serine; Acetaldehyde; Sulfur; Sulfite; L-Cysteine; L-Homocysteine; Adenylyl sulfate; Taurine; L-Homoserine; Hydrogen sulfide; Thiosulfate; Methanethiol; Dimethyl sulfide; O-Acetyl-L-serine; O-Succinyl-L-homoserine; Trithionate; Tetrathionate; 2-(Methylthio)ethanesulfonate; S,S-Dimethyl-beta-propiothetin; 3-(Methylthio)propanoate; Dimethyl sulfone; Dimethyl sulfoxide; Methanesulfonic acid; Alkanesulfonate; S-Sulfanylglutathione; Polysulfide; 3-(Methylthio)propanoyl-CoA; 3-(Methylthio)acryloyl-CoA; Protein-trisulfide

[Modules complete in this genome]
- Cysteine biosynthesis, serine => cysteine (M00021)

[Related pathways]
- Glycine, serine and threonine metabolism; Cysteine and methionine metabolism; Methane metabolism; Other carbon fixation pathways
